Cysteine and methionine metabolism - Helicobacter enhydrae
KEGG pathway het00270
Organism: Helicobacter enhydrae (Prokaryotes > Bacteria > Campylobacterota > Helicobacter)
Projected from a reference pathway through KEGG orthologs, so not all of it need apply to this organism.
Class: Metabolism > Amino acid metabolism

[Methionine biosynthesis, aspartate => homoserine => methionine (module M00017, partly present)]
1) L-Aspartate => 4-Phospho-L-aspartate. ATP + L-Aspartate <=> ADP + 4-Phospho-L-aspartate (R00480, EC 2.7.2.4). Catalysed by aspartate kinase: BBW65_06855.
2) 4-Phospho-L-aspartate => L-Aspartate 4-semialdehyde. L-Aspartate 4-semialdehyde + Orthophosphate + NADP+ <=> 4-Phospho-L-aspartate + NADPH + H+ (R02291, EC 1.2.1.11). Catalysed by aspartate-semialdehyde dehydrogenase: BBW65_06100.
3) L-Aspartate 4-semialdehyde <=> L-Homoserine. L-Homoserine + NAD+ <=> L-Aspartate 4-semialdehyde + NADH + H+ (R01773, EC 1.1.1.3). Catalysed by homoserine dehydrogenase: BBW65_04375. Alternatively: L-Homoserine + NADP+ <=> L-Aspartate 4-semialdehyde + NADPH + H+ (R01775, EC 1.1.1.3). Catalysed by homoserine dehydrogenase: BBW65_04375.
4) L-Homoserine <=> O-Succinyl-L-homoserine. Reaction R01777. No gene is listed for this step.
5) O-Succinyl-L-homoserine => L-Cystathionine. Reaction R03260. No gene is listed for this step.
6) From the product of step 3: L-Homoserine => O-Phospho-L-homoserine. ATP + L-Homoserine <=> ADP + O-Phospho-L-homoserine (R01771, EC 2.7.1.39). Catalysed by homoserine kinase: BBW65_04610.
7) O-Phospho-L-homoserine => L-Cystathionine. Reaction R13363. No gene is listed for this step.
8) L-Cystathionine => L-Homocysteine. Reaction R01286. No gene is listed for this step.
9) L-Homocysteine => L-Methionine. Reaction R00946 or R04405. No gene is listed for this step.

[Further reactions]
- L-Methionine => S-Adenosyl-L-methionine. Orthophosphate + Diphosphate + S-Adenosyl-L-methionine <=> ATP + L-Methionine + H2O (R00177, EC 2.5.1.6). Catalysed by S-adenosylmethionine synthetase: BBW65_06805.
- 5'-Methylthioadenosine => 5-Methylthio-D-ribose. 5'-Methylthioadenosine + H2O <=> Adenine + 5-Methylthio-D-ribose (R01401, EC 3.2.2.9). Catalysed by adenosylhomocysteine/aminodeoxyfutalosine nucleosidase: BBW65_03435.
- S-Adenosyl-L-homocysteine => S-Ribosyl-L-homocysteine. S-Adenosyl-L-homocysteine + H2O <=> S-Ribosyl-L-homocysteine + Adenine (R00194, EC 3.2.2.9). Catalysed by adenosylhomocysteine/aminodeoxyfutalosine nucleosidase: BBW65_03435.
- 3-Sulfino-L-alanine => 3-Sulfinylpyruvate. 3-Sulfino-L-alanine + 2-Oxoglutarate <=> 3-Sulfinylpyruvate + L-Glutamate (R02619, EC 2.6.1.1). Catalysed by aspartate aminotransferase: BBW65_02125.
- Mercaptopyruvate => Pyruvate. Mercaptopyruvate + Thioredoxin <=> Hydrogen sulfide + Pyruvate + Thioredoxin disulfide (R03105, EC 2.8.1.2). Catalysed by thiosulfate/3-mercaptopyruvate sulfurtransferase: BBW65_03770.
- L-Cysteine <=> Mercaptopyruvate. L-Cysteine + 2-Oxoglutarate <=> Mercaptopyruvate + Glutamate (R00896, EC 2.6.1.1). Catalysed by aspartate aminotransferase: BBW65_02125.
- L-Cysteate <=> 3-Sulfopyruvate. L-Cysteate + 2-Oxoglutarate <=> 3-Sulfopyruvate + L-Glutamate (R02433, EC 2.6.1.1). Catalysed by aspartate aminotransferase: BBW65_02125.
- L-Serine => Dehydroalanine. L-Serine <=> Dehydroalanine + H2O (R00590, EC 4.3.1.17). Catalysed by L-serine dehydratase: BBW65_02910.
